EMBL GEMs Bifidobacterium cuniculi LMG 10738: 4 hydroxyphenylacetate catabolism
Organism: Bifidobacterium cuniculi LMG 10738
5 reactions and 2 genes.
The model file names no subsystems; reactions are grouped by the subsystem or pathway that their identifiers have in BiGG, VMH, KEGG or MetaCyc, so a group may be only a fragment of its pathway.

1. 4 hydroxyphenylacetate 3 monooxygenase nadh (HPA3MO), EC 1.14.14.9
   H+ + NADH + O2 + 4-Hydroxyphenylacetate -> H2O + NAD+ + 3-4-Dihydroxyphenylacetate  (cytosol)
   Genes: WP_033514889.1

2. 3 4 dihydroxyphenylacetate 2 3 dioxygenase (DHPDO), EC 1.13.11.15
   O2 + 3-4-Dihydroxyphenylacetate -> H+ + 2-Hydroxy-5-carboxymethylmuconate-Semialdehyde  (cytosol)

3. 4 carboxy 2 hydroxymuconate 6 semialdehyde dehydrogenase (CMCMSAD), EC 1.2.1.60
   H2O + NAD+ + 2-Hydroxy-5-carboxymethylmuconate-Semialdehyde -> 2 H+ + NADH + 5-Carboxymethyl-2-hydroxymuconate  (cytosol)

4. 5 carboxymethyl 2 hydroxymuconate delta isomerase (CMHMI), EC 5.3.3.10
   5-Carboxymethyl-2-hydroxymuconate -> 5-Carboxy-2-oxohept-3-enedioate  (cytosol)

5. 5 carboxy 2 oxohept 3 enedioate decarboxylation (OPTCCL)
   H+ + 5-Carboxy-2-oxohept-3-enedioate -> CO2 + 2-Hydroxyhepta-2-4-dienedioate  (cytosol)
   Genes: WP_033516492.1